Organism: Prochlorococcus marinus sub marinus CCMP1375 SS120, genome GCF_000007925.1 (Cyanobacteriota); 10 of 11 orthologous groups of one pathway present.

- PrsA, Phosphoribosylpyrophosphate synthetase (COG0462; EC 2.7.6.1): PRO_RS05510 (WP_036892408.1, 331 aa)
- HisG, ATP phosphoribosyltransferase (COG0040; EC 2.4.2.17): PRO_RS02855 (WP_011124715.1, 215 aa)
- HisI2, Phosphoribosyl-ATP pyrophosphohydrolase (COG0140; EC 3.6.1.31): PRO_RS02960 (WP_011124735.1, 226 aa)
- HisI1, Phosphoribosyl-AMP cyclohydrolase (COG0139; EC 3.5.4.19): PRO_RS02960 (WP_011124735.1, 226 aa)
- HisA, Phosphoribosylformimino-5-aminoimidazole carboxamide ribonucleotide (ProFAR) isomerase (COG0106; EC 5.3.1.16): PRO_RS04300 (WP_036892343.1, 255 aa)
- HisF, Imidazole glycerol-phosphate, synthase subunit (COG0107; EC 4.3.2.10): PRO_RS02185 (WP_011124581.1, 257 aa)
- HisH, Imidazole glycerol-phosphate synthase, glutamine amidotransferase subunit (COG0118; EC 4.3.2.10): PRO_RS05625 (WP_011125292.1, 213 aa)
- HisB2, Imidazole glycerol-phosphate dehydratase (COG0131; EC 4.2.1.19): PRO_RS01585 (WP_011124468.1, 210 aa)
- HisB1/GmhB, Histidinol phosphatase, HAD superfamily (COG0241; EC 3.1.3.15): PRO_RS06480 (WP_011125469.1, 219 aa)
- HisD, Histidinol dehydrogenase (COG0141; EC 1.1.1.23): PRO_RS08045 (WP_011125793.1, 440 aa)
Not found in this genome: HIS2 (COG1387)

Pathway or system: Histidine biosynthesis.
